# Fluorobenzoate degradation - Dactylosporangium sp. AC04546
KEGG pathway dact00364
Organism: Dactylosporangium sp. AC04546 (Prokaryotes > Bacteria > Actinomycetota > Dactylosporangium)
Derived from the reference map by orthology, which does not show that the pathway is active here.
Only part of this genome's gene assignments is listed here.
Class: Metabolism > Xenobiotics biodegradation and metabolism

Reactions:
* 5-Fluoromuconolactone => 2-Maleylacetate. 5-Fluoromuconolactone + H2O <=> 2-Maleylacetate + Hydrofluoric acid (R08120, EC 3.1.1.45). Catalysed by carboxymethylenebutenolidase: KZZ52_39685.
* 4-Fluoromuconolactone => 2-Maleylacetate. 4-Fluoromuconolactone + H2O <=> 2-Maleylacetate + Hydrofluoric acid (R08121, EC 3.1.1.45). Catalysed by carboxymethylenebutenolidase: KZZ52_39685.
